Organism: Solanum tuberosum
Source: MapMan bin assignment (PLAZA 5.0)

VTI-group component (2):
LOC102593330 LOC102585718

Membrin-group component (2):
LOC102590730, LOC102593746

GOS-group component (2):
LOC102578556, LOC102604515

NPSN-group component (2):
- LOC102592689 (novel plant SNARE 13-like)
- LOC102585527 (novel plant SNARE 11)

Sec20-group component (1):
LOC102580342

MapMan bin: Vesicle trafficking > post-Golgi trafficking > target membrane fusion > membrane fusion complexes > Qb-type SNARE components
Identifier: 22.3.5.1.2
Parent bin: Vesicle trafficking > post-Golgi trafficking > target membrane fusion > membrane fusion complexes
Child terms with annotated genes: Vesicle trafficking > post-Golgi trafficking > target membrane fusion > membrane fusion complexes > Qb-type SNARE components > VTI-group component (2); Vesicle trafficking > post-Golgi trafficking > target membrane fusion > membrane fusion complexes > Qb-type SNARE components > membrin-group component (2); Vesicle trafficking > post-Golgi trafficking > target membrane fusion > membrane fusion complexes > Qb-type SNARE components > GOS-group component (2); Vesicle trafficking > post-Golgi trafficking > target membrane fusion > membrane fusion complexes > Qb-type SNARE components > NPSN-group component (2); Vesicle trafficking > post-Golgi trafficking > target membrane fusion > membrane fusion complexes > Qb-type SNARE components > Sec20-group component (1)
